Photosynthesis > photorespiration > glycerate:glycolate transporter
Trifolium pratense, MapMan bin assignment (PLAZA 5.0)

Identifier: 1.3.8
Parent bin: Photosynthesis > photorespiration

Genes assigned to this bin (1):
- TPR.G6179
